Organism: Lotus japonicus
Source: PlantRegMap
Method: promoter motif matches that lie in conserved elements or pass the FunTFBS conservation filter

Targets with a functional binding site (FunTFBS) (10):
Lj0g3v0097079, Lj0g3v0223269, Lj1g3v2581150, Lj1g3v3892280, Lj1g3v4764980, Lj1g3v4764990, Lj1g3v4765040, Lj1g3v4765050, Lj3g3v2477660, Lj6g3v1008020

Targets with a motif in a conserved element (108):
Lj0g3v0289349 Lj0g3v0318819 Lj3g3v3006420 Lj0g3v0303589 Lj0g3v0300419 Lj1g3v4579440 Lj6g3v0647470 Lj0g3v0297329 Lj0g3v0308689 Lj1g3v2392230 Lj0g3v0294379 Lj0g3v0318809 Lj0g3v0292159 Lj2g3v3339370 Lj6g3v2171830 Lj0g3v0329049 Ljmitog3v0000350 Lj4g3v0473620 Lj0g3v0105559 Lj1g3v1930230 Lj0g3v0330739 Lj0g3v0351469 Lj4g3v0451060 Lj0g3v0362749 Lj0g3v0364249
Lj0g3v0074079 Lj0g3v0352919 Lj0g3v0317139 Lj0g3v0292289 Lj0g3v0309379 Lj0g3v0103599 Lj0g3v0306799 Lj0g3v0297819 Lj0g3v0290929 Lj0g3v0361579 Lj1g3v4316360 Lj1g3v4290130 Lj3g3v0719780 Lj5g3v0616180 Lj1g3v4446660 Lj1g3v2096210 Lj5g3v0998710 Lj0g3v0363259 Lj0g3v0339819 Lj0g3v0364229 Lj0g3v0160189 Lj1g3v1112780 Lj5g3v0998720 Lj0g3v0343959 Lj3g3v3082350
Lj6g3v1929390 Lj4g3v2215580 Lj0g3v0352929 Lj0g3v0212579 Lj3g3v3241050 Lj0g3v0347429 Lj0g3v0299199 Lj3g3v2577170 Lj4g3v1585900 Lj0g3v0354459 Lj1g3v4446670 Lj0g3v0345139 Lj0g3v0294059 Lj0g3v0314959 Lj1g3v3329640 Lj0g3v0277399 Lj0g3v0291079 Lj0g3v0326379 Lj0g3v0305869 Lj0g3v0292299 Lj0g3v0322239 Lj0g3v0339539 Lj1g3v4446680 Lj3g3v0614800 Lj1g3v4835140
Lj1g3v2809200 Lj0g3v0270539 Lj0g3v0273679 Lj4g3v2310330 Lj5g3v0855840 Lj4g3v2819910 Lj0g3v0270549 Lj0g3v0364309 Lj0g3v0364299 Lj0g3v0270569 Lj0g3v0192109 Lj0g3v0357049 Lj0g3v0309199 Lj0g3v0346039 Lj5g3v0855860 Lj1g3v4129300 Lj0g3v0339899 Lj2g3v1988800 Lj1g3v4753130 Lj6g3v0607170 Lj4g3v2120570 Lj4g3v2775590 Lj1g3v3330460 Lj4g3v0462410 Lj3g3v1476910
Lj0g3v0305589 Lj0g3v0319919 Lj1g3v5032350 Lj6g3v0607160 Lj1g3v0117730 Lj2g3v0740620 Lj1g3v4753110 Lj5g3v0998700

Regulon: Lj1g3v0559150 targets
